Pathway: Selenocompound metabolism - Salinimonas iocasae
KEGG pathway salk00450
Organism: Salinimonas iocasae (Prokaryotes > Bacteria > other Gammaproteobacteria > Salinimonas)
Derived from the reference map by orthology, which does not show that the pathway is active here.
Class: Metabolism > Metabolism of other amino acids

## Reactions
  L-Selenocysteine => L-Alanine + Hydrogen selenide. L-Selenocysteine + Reduced acceptor <=> Hydrogen selenide + L-Alanine + Acceptor (R03599, EC 4.4.1.16). Catalysed by cysteine desulfurase / selenocysteine lyase: sufS (FBQ74_05450).
  Selenate => Adenylyl selenate. ATP + Selenate <=> Diphosphate + Adenylyl selenate (R04929, EC 2.7.7.4). Catalysed by sulfate adenylyltransferase subunit 1: cysN (FBQ74_11845); sulfate adenylyltransferase subunit 2: cysD (FBQ74_11830).
  L-Selenocystathionine => Selenohomocysteine. L-Selenocystathionine + H2O <=> Selenohomocysteine + Ammonia + Pyruvate (R04941, EC 4.4.1.13). Catalysed by cysteine-S-conjugate beta-lyase: FBQ74_03945, FBQ74_07955.
  Selenohomocysteine => L-Selenomethionine. Selenohomocysteine + 5-Methyltetrahydropteroyltri-L-glutamate <=> L-Selenomethionine + Tetrahydropteroyltri-L-glutamate (R09365, EC 2.1.1.13, 2.1.1.14). Catalysed by 5-methyltetrahydrofolate--homocysteine methyltransferase: metH (FBQ74_12455); 5-methyltetrahydropteroyltriglutamate--homocysteine methyltransferase: metE (FBQ74_11995).
  L-Selenomethionine => Selenomethionyl-tRNA(Met). ATP + L-Selenomethionine + tRNA(Met) <=> AMP + Diphosphate + Selenomethionyl-tRNA(Met) (R04773, EC 6.1.1.10). Catalysed by methionyl-tRNA synthetase: metG (FBQ74_06635).
  Selenite => Hydrogen selenide. Hydrogen selenide + 3 NADP+ + 3 H2O <=> Selenite + 3 NADPH + 5 H+ (R03596, EC 1.8.1.9). Catalysed by thioredoxin reductase (NADPH): trxB (FBQ74_07470).
  Methylselenic acid => Methaneselenol. 2 NADPH + 2 H+ + Methylselenic acid <=> 2 NADP+ + 2 H2O + Methaneselenol (R09372, EC 1.8.1.9). Catalysed by thioredoxin reductase (NADPH): trxB.
